Carnitine metabolism in Caballeronia novacaledonica

Class: Amine and polyamine metabolism. Proteins placed by automatic annotation (unreviewed entries).

Member: carnitine 3-dehydrogenase (EC 1.1.1.108). Genes: NOV72_03402 (A0A2U3I7S9)
  carnitine + NAD(+) = 3-dehydrocarnitine + NADH + H(+) [RHEA:19265]
